L-phenylalanine degradation in Burkholderia thailandensis E264

Class: Amino-acid degradation. Proteins placed by automatic annotation (unreviewed entries).

Sub-pathway: acetoacetate and fumarate from L-phenylalanine
Step 1 of 6: phenylalanine 4-monooxygenase (EC 1.14.16.1). Genes: phhA (BTH_I3337, Q2STC0)
  (6R)-L-erythro-5,6,7,8-tetrahydrobiopterin + L-phenylalanine + O2 = (4aS,6R)-4a-hydroxy-L-erythro-5,6,7,8-tetrahydrobiopterin + L-tyrosine [RHEA:20273]

Not placed at a step:
Other members. Genes: fahA (BTH_I1398, Q2SYQ5)
